CTP biosynthesis via de novo pathway in Dokdonella koreensis DS-123

Class: Pyrimidine metabolism. Proteins placed by automatic annotation (unreviewed entries).

Sub-pathway: UDP from UMP (UMPK route)
Step 1 of 1: UMP kinase (EC 2.7.4.22). Genes: pyrH (I596_1944, A0A167GWW4)
  UMP + ATP = UDP + ADP [RHEA:24400]

Sub-pathway: CTP from UDP
Step 2 of 2: CTP synthase (glutamine hydrolyzing) (EC 6.3.4.2). Genes: pyrG (I596_1656, A0A160DUE1)
  UTP + L-glutamine + ATP + H2O = CTP + L-glutamate + ADP + phosphate + 2 H(+) [RHEA:26426]
  UTP + NH4(+) + ATP = CTP + ADP + phosphate + 2 H(+) [RHEA:16597]
  L-glutamine + H2O = L-glutamate + NH4(+) [RHEA:15889]
